Gut microbiome atlas model msp_0382: Glycerophospholipid metabolism
Organism: unclassified Lachnospiraceae (metagenomic species pangenome msp_0382)
13 reactions.
The model file names no subsystems; reactions are grouped by the subsystem or pathway that their identifiers have in BiGG, VMH, KEGG or MetaCyc, so a group may be only a fragment of its pathway.

1. sn-Glycero-3-phosphocholine glycerophosphohydrolase, EC 3.1.4.2, 3.1.4.46
   H2O + Glycerophosphocholine => Glycerol-3-phosphate + Choline  (cytosol)

2. sn-Glycerol-3-phosphate:(acceptor) 2-oxidoreductase, EC 1.1.99.5
   FAD + Glycerol-3-phosphate <=> Glycerone-phosphate + FADH2  (cytosol)

3. sn-Glycerol-3-phosphate:NAD+ 2-oxidoreductase, EC 1.1.1.8, 1.1.1.94, 1.1.1.261
   NADH + H+ + Glycerone-phosphate => NAD + Glycerol-3-phosphate  (cytosol)

4. CDPdiacylglycerol:sn-glycerol-3-phosphate 3-phosphatidyltransferase, EC 2.7.8.5
   Glycerol-3-phosphate + CDP-diacylglycerol => CMP + Phosphatidylglycerophosphate  (cytosol)

5. sn-Glycerol-3-phosphate:NADP+ 2-oxidoreductase, EC 1.1.1.261, 1.1.1.94
   NADPH + H+ + Glycerone-phosphate => NADP + Glycerol-3-phosphate  (cytosol)

6. L-2-Lysophosphatidylethanolamine aldehydohydrolase, EC 3.1.1.5
   H2O + L-1-Lysophosphatidylethanolamine <=> Carboxylic acid + Glycerophosphoethanolamine  (cytosol)

7. sn-Glycero-3-phosphoethanolamine glycerophosphohydrolase, EC 3.1.4.2, 3.1.4.46
   H2O + Glycerophosphoethanolamine => Glycerol-3-phosphate + Aminoethanol  (cytosol)

8. Ethanolamine ammonia-lyase, EC 4.3.1.7
   Aminoethanol => NH3 + Acetaldehyde  (cytosol)

9. CTP:phosphatidate cytidyltransferase, EC 2.7.7.41
   CTP + 1,2-diacyl-sn-glycerol 3-phosphate <=> PPi + CDP-diacylglycerol  (cytosol)

10. cardiolipin synthase, EC 2.7.8.-
   2 Phosphatidylglycerol <=> Glycerol + Cardiolipin  (cytosol)

11. S-Adenosyl-L-methionine:ethanolamine-phosphate N-methyltransferase, EC 2.1.1.103
   S-Adenosyl-L-methionine + Phosphoethanolamine => S-Adenosyl-homocysteine + H+ + N-Methylethanolamine phosphate  (cytosol)

12. S-Adenosyl-L-methionine:phosphodimethylethanolamine, EC 2.1.1.103
   S-Adenosyl-homocysteine + H+ + Phosphocholine => S-Adenosyl-L-methionine + Phosphodimethylethanolamine  (cytosol)

13. S-Adenosyl-L-methionine:methylethanolamine phosphate, EC 2.1.1.103
   S-Adenosyl-L-methionine + N-Methylethanolamine phosphate => S-Adenosyl-homocysteine + H+ + Phosphodimethylethanolamine  (cytosol)